# Mtmr12
Organism: Mus musculus (translated from human by orthology)
Evidence: text mining, prediction, high-throughput screens or automatic expansion of pathway diagrams; not curated as such by hand
Identifier: Q80TA6
Protein name: Myotubularin-related protein 12

Text-mined or predicted regulation:
E2f4 (Transcription factor E2F4) regulates transcription of Mtmr12 [HTRIdb, PAZAR, DoRothEA confidence D; PMID 17531812]
Fos (Protein c-Fos) regulates transcription of Mtmr12 [ENCODE-proximal, PAZAR, DoRothEA confidence D; PMID 20139302]
Transcription factors without a cited paper, each regulates transcription of Mtmr12: Bhlhe22, Cebpz, Esrra, Hhex, Hnf4g, Hoxa9, Mybl2, Nr2f6, Nr4a1, Pgr, Pou2f1, Rfx5, Sox10, Sox13, Tfap4 [ReMap, DoRothEA confidence D]; Cebpa, Hnf4a [PAZAR, ReMap, DoRothEA confidence B]; Ctcf, E2f1, Egr1, Esr1, Ets1, Foxa1, Gata2, Gata3, Mitf, Stat1, Tfap2c, Znf263 [PAZAR, DoRothEA confidence D]; Irf3 [ENCODE-proximal, ReMap, DoRothEA confidence D]; Nfya [ENCODE-proximal, JASPAR, ReMap, DoRothEA confidence C]; Nfyb, Sp1 [ENCODE-proximal]